Organism: Selaginella moellendorffii
Source: MapMan bin assignment (PLAZA 5.0)

Genes assigned to this bin (1):
- SMO356G0612

MapMan bin: RNA processing > pre-mRNA splicing > U2-type-intron-specific major spliceosome > U4/U6 small nuclear ribonucleoprotein particle (snRNP) > protein factor (PRPF4)
Identifier: 16.2.1.3.2
Parent bin: RNA processing > pre-mRNA splicing > U2-type-intron-specific major spliceosome > U4/U6 small nuclear ribonucleoprotein particle (snRNP)
